Organism: Cinara cedri. Proteins placed by automatic annotation (unreviewed entries).

Other members. Genes: CINCED_3A009253 (A0A5E4NKJ5), CINCED_3A025813 (A0A5E4NKT7)

Pathway: L-lysine degradation via saccharopine pathway (amino-acid degradation) in Cinara cedri.
